MapMan bin: Chromatin organisation > post-translational histone modification > histone lysine methylation > class-I histone methyltransferase activities
Species: Sorghum bicolor
Database: MapMan bin assignment (PLAZA 5.0)
Identifier: 12.3.3.2
Parent bin: Chromatin organisation > post-translational histone modification > histone lysine methylation
Child terms with annotated genes: Chromatin organisation > post-translational histone modification > histone lysine methylation > class-I histone methyltransferase activities > PRC2 histone methylation complex (23)

Chromatin organisation > post-translational histone modification > histone lysine methylation > class-I histone methyltransferase activities > PRC2 histone methylation complex (23):
- LOC8070885 (histone-lysine N-methyltransferase EZ1)
- LOC8065333 (uncharacterized LOC8065333)
- LOC8082166 (single myb histone 1)
- LOC8056158 (uncharacterized LOC8056158)
- LOC110433873 (uncharacterized PKHD-type hydroxylase At1g22950)
- LOC8086238 (polycomb group protein EMBRYONIC FLOWER 2)
- LOC8067799 (polycomb group protein FIE2)
- LOC110435232 (uncharacterized LOC110435232)
- LOC110432499 (polycomb group protein EMBRYONIC FLOWER 2-like)
- LOC8085158 (VIN3-like protein 2)
- LOC8062219 (histone-binding protein MSI1 homolog)
- LOC8081658 (atherin)
- LOC8073876 (uncharacterized protein At1g51745)
- LOC8074646 (VIN3-like protein 2)
- LOC8066000 (polycomb group protein EMBRYONIC FLOWER 2)
- Sobic.005G003001
- LOC8064630 (VIN3-like protein 1)
- LOC8067800 (polycomb group protein FIE1)
- LOC8075961 (VIN3-like protein 1)
- LOC8057250 (single myb histone 6)
- LOC8083989 (histone-lysine N-methyltransferase EZ3)
- LOC8056578 (single myb histone 5)
- LOC8075013 (uncharacterized protein At1g51745)
